UMP biosynthesis via salvage pathway in Sinomonas humi

Class: Pyrimidine metabolism. Proteins placed by automatic annotation (unreviewed entries).

Sub-pathway: UMP from uracil
Step 1 of 1: uracil phosphoribosyltransferase (EC 2.4.2.9). Genes: upp (LK10_10820, A0A0B2AM03)
  UMP + diphosphate = 5-phospho-alpha-D-ribose 1-diphosphate + uracil [RHEA:13017]
